Organism: Solanum tuberosum
Source: MapMan bin assignment (Mercator4 v7, UniTato)

Pre-60S nuclear assembly (33):
Soltu.DM.07G015680, Soltu.DM.01G050990, Soltu.DM.12G024350, Soltu.DM.03G026190, Soltu.DM.04G002590, Soltu.DM.09G018120, Soltu.DM.01G035970, Soltu.DM.01G050620, Soltu.DM.11G021040, Soltu.DM.07G020100, Soltu.DM.08G004550, Soltu.DM.04G008850, Soltu.DM.09G023390, Soltu.DM.01G042660, Soltu.DM.12G025720, Soltu.DM.06G033890, Soltu.DM.06G030080, Soltu.DM.11G020650, Soltu.DM.01G001340, Soltu.DM.04G033530, Soltu.DM.01G001720, Soltu.DM.04G004700, Soltu.DM.04G002620, Soltu.DM.02G011210, Soltu.DM.07G024440,
Soltu.DM.01G049840, Soltu.DM.06G010600, Soltu.DM.01G029300, Soltu.DM.02G030960, Soltu.DM.01G001620, Soltu.DM.04G011510, Soltu.DM.10G024790, Soltu.DM.08G022460

Pre-60S nuclear export (11):
Soltu.DM.04G028300, Soltu.DM.06G032380, Soltu.DM.11G001250, Soltu.DM.04G029630, Soltu.DM.05G012810, Soltu.DM.09G005370, Soltu.DM.06G014810, Soltu.DM.02G021490, Soltu.DM.06G003050, Soltu.DM.03G037320, Soltu.DM.01G043610

60S cytoplasmic maturation (11):
Soltu.DM.02G005040, Soltu.DM.02G022310, Soltu.DM.04G025580, Soltu.DM.05G015360, Soltu.DM.08G002080, Soltu.DM.08G028320, Soltu.DM.09G031580, Soltu.DM.11G024630, Soltu.DM.11G024760, Soltu.DM.12G003960, Soltu.DM.12G027530

MapMan bin: Protein biosynthesis > ribosome biogenesis > large ribosomal subunit (LSU) > LSU processome
Identifier: 17.1.2.2
Parent bin: Protein biosynthesis > ribosome biogenesis > large ribosomal subunit (LSU)
Child terms with annotated genes: Protein biosynthesis > ribosome biogenesis > large ribosomal subunit (LSU) > LSU processome > pre-60S ribosomal subunit nuclear assembly (33); Protein biosynthesis > ribosome biogenesis > large ribosomal subunit (LSU) > LSU processome > pre-60S ribosomal subunit nuclear export (11); Protein biosynthesis > ribosome biogenesis > large ribosomal subunit (LSU) > LSU processome > 60S ribosomal subunit cytoplasmic maturation (11)
